S-adenosyl-L-methionine biosynthesis in Clostridium luticellarii

Class: Amino-acid biosynthesis. Proteins placed by automatic annotation (unreviewed entries).

Sub-pathway: S-adenosyl-L-methionine from L-methionine
Step 1 of 1: methionine adenosyltransferase (EC 2.5.1.6). Genes: metK_3 (CLLU_17630, A0A2T0BN36), metK_2 (CLLU_12740, A0A2T0BPM7), metK_1 (CLLU_08390, A0A2T0BQN8)
  L-methionine + ATP + H2O = S-adenosyl-L-methionine + phosphate + diphosphate [RHEA:21080]
